Glycolysis in Rodentolepis nana

Class: Carbohydrate degradation. Proteins placed by automatic annotation (unreviewed entries).

Sub-pathway: D-glyceraldehyde 3-phosphate and glycerone phosphate from D-glucose
Step 1 of 4: hexokinase (EC 2.7.1.1); glucokinase (EC 2.7.1.2). Genes: HNAJ_LOCUS768 (A0A0R3T1L1), HNAJ_LOCUS1653 (A0A0R3T3Q5), HNAJ_LOCUS10267 (A0A0R3TRP7)
  D-glucose + ATP = D-glucose 6-phosphate + ADP + H(+) [RHEA:17825]
  a D-hexose + ATP = a D-hexose 6-phosphate + ADP + H(+) [RHEA:22740]
  D-fructose + ATP = D-fructose 6-phosphate + ADP + H(+) [RHEA:16125]
Step 2 of 4: glucose-6-phosphate isomerase (EC 5.3.1.9). Genes: pgi (HNAJ_LOCUS4591, A0A0R3TC04)
  alpha-D-glucose 6-phosphate = beta-D-fructose 6-phosphate [RHEA:11816]
Step 3 of 4: 6-phosphofructokinase (EC 2.7.1.11). Genes: HNAJ_LOCUS10809 (A0A158QJ34)
  beta-D-fructose 6-phosphate + ATP = beta-D-fructose 1,6-bisphosphate + ADP + H(+) [RHEA:16109]
Step 4 of 4: fructose-bisphosphate aldolase (EC 4.1.2.13). Genes: HNAJ_LOCUS3051 (A0A0R3T7L4)
  beta-D-fructose 1,6-bisphosphate = D-glyceraldehyde 3-phosphate + dihydroxyacetone phosphate [RHEA:14729]

Sub-pathway: D-glyceraldehyde 3-phosphate from glycerone phosphate
Step 1 of 1: triose-phosphate isomerase (EC 5.3.1.1). Genes: HNAJ_LOCUS9352 (A0A0R3TPF8)
  D-glyceraldehyde 3-phosphate = dihydroxyacetone phosphate [RHEA:18585]

Sub-pathway: pyruvate from D-glyceraldehyde 3-phosphate
Step 1 of 5: glyceraldehyde-3-phosphate dehydrogenase (phosphorylating) (EC 1.2.1.12); glyceraldehyde-3-phosphate dehydrogenase (NAD(P)(+)) (phosphorylating) (EC 1.2.1.59). Genes: HNAJ_LOCUS784 (A0A0R3T1M4), HNAJ_LOCUS9954 (A0A0R3TQX5)
  D-glyceraldehyde 3-phosphate + phosphate + NAD(+) = (2R)-3-phospho-glyceroyl phosphate + NADH + H(+) [RHEA:10300]
Step 2 of 5: phosphoglycerate kinase (EC 2.7.2.3). Genes: HNAJ_LOCUS7616 (A0A0R3TKC8)
  (2R)-3-phosphoglycerate + ATP = (2R)-3-phospho-glyceroyl phosphate + ADP [RHEA:14801]
Step 5 of 5: pyruvate kinase (EC 2.7.1.40). Genes: HNAJ_LOCUS5401 (A0A0R3TEB4), HNAJ_LOCUS9726 (A0A0R3TQB7), HNAJ_LOCUS12596 (A0A0R3TXM3), HNAJ_LOCUS12759 (A0A0R3TY36), HNAJ_LOCUS13002 (A0A0R3TYS9)
  pyruvate + ATP = phosphoenolpyruvate + ADP + H(+) [RHEA:18157]

Not placed at a step:
Other members. Genes: HNAJ_LOCUS1012 (A0A0R3T270), HNAJ_LOCUS2424 (A0A0R3T5T7)
